Hedgehog ligand biogenesis

Organism: Rattus norvegicus
Source: Reactome R-RNO-5358346

Inferred computationally, by protein orthology, from the curated human pathway; names of forms and residue numbers follow that pathway's proteins.

Evidence (PubMed): 15075292, 8824192, 23565096, 9593755, 15163793, 18585355, 21357747, 22902404, 23719536, 21257310, 11395778, 11486055, 16396909

Parent pathway: Signaling by Hedgehog
Child pathways:
- Release of Hh-Np from the secreting cell

Steps in order:

(1) Glycosylation of Hh
Equation: Hh precursors -> NglycoAsn-Hh precursors
Takes place in: endoplasmic reticulum lumen
Where:
  Hh precursors = any of 2xHC-SHH(24-462) (Shh), 2xHC-DHH(23-396), 2xHC-IHH(28-411)
  2xHC-SHH(24-462) (Shh): with L-cystine (cross-link) at 198
  2xHC-DHH(23-396): with L-cystine (cross-link) at 199
  2xHC-IHH(28-411): with L-cystine (cross-link) at 203
  NglycoAsn-Hh precursors = any of N4glycoAsn-2xHC-SHH(24-462) (Shh), N4glycoAsn-2xHC-DHH(23-396), N4glycoAsn-2xHC-IHH(28-411)
  N4glycoAsn-2xHC-SHH(24-462) (Shh): with L-cystine (cross-link) at 198, N4-glycosyl-L-asparagine at 278
  N4glycoAsn-2xHC-DHH(23-396): with L-cystine (cross-link) at 199, N4-glycosyl-L-asparagine
  N4glycoAsn-2xHC-IHH(28-411): with L-cystine (cross-link) at 203, N4-glycosyl-L-asparagine at 282
Evidence (PubMed): 16335952, 23867461
Leads to: step 2

(2) P4HB forms mixed disulphides with Hh precursors
Equation: NglycoAsn-Hh precursors + P4HB -> NglycoAsn-Hh precursors:P4HB
Takes place in: endoplasmic reticulum lumen
Where:
  NglycoAsn-Hh precursors:P4HB = complex of NglycoAsn-Hh precursors, P4HB
Evidence (PubMed): 21257310, 21357747
Leads to: step 3

(3) Autoproteolytic cleavage of Hh precursors
Equation: NglycoAsn-Hh precursors:P4HB + CHOL -> N-terminal CHOL-Hh fragments + P4HB + Hh-C
Takes place in: endoplasmic reticulum lumen
Catalyst: NglycoAsn-Hh precursors:P4HB, endopeptidase activity
Where:
  CHOL = cholesterol
  N-terminal CHOL-Hh fragments = any of CHOL-SHH(24-197) (Shh), CHOL-DHH(23-198), CHOL-IHH(28-202)
  CHOL-SHH(24-197) (Shh): with glycine cholesterol ester at 197
  CHOL-DHH(23-198): with glycine cholesterol ester at 198
  CHOL-IHH(28-202): with glycine cholesterol ester at 202
  Hh-C = any of N4glycoAsn-SHH(198-462) (Shh), N4glycoAsn-DHH(199-396), N4glycoAsn-IHH(203-411)
  N4glycoAsn-SHH(198-462) (Shh): with N4-glycosyl-L-asparagine at 278
  N4glycoAsn-DHH(199-396): with N4-glycosyl-L-asparagine
  N4glycoAsn-IHH(203-411): with N4-glycosyl-L-asparagine at 282
Evidence (PubMed): 19603532, 8824192, 15292211, 7885476, 19081070, 9593755, 15163793, 16282375, 21357747, 17126548, 16611729, 17507410, 7985023, 8689684
Leads to: step 9, step 4

(4) C-terminal Hh fragments are bound by lectins
Equation: OS9/ERLEC1 [endoplasmic reticulum membrane] + Hh-C [endoplasmic reticulum lumen] -> C-terminal Hh fragments:OS9/ERLEC1 [endoplasmic reticulum lumen]
Where:
  OS9/ERLEC1 = any of ERLEC1, OS9
  C-terminal Hh fragments:OS9/ERLEC1 = complex of OS9/ERLEC1, Hh-C
Evidence (PubMed): 18264092, 23719536, 19346256, 23867461, 18711132, 18502753, 19002207, 21357747
Leads to: step 5

(5) C-terminal Hh fragments are recruited to SEL1:SYVN1 at the ER membrane
Equation: SEL1:SYVN1 dimer:DERL2:VCP hexamer [endoplasmic reticulum membrane] + C-terminal Hh fragments:OS9/ERLEC1 [endoplasmic reticulum lumen] -> C-terminal Hh fragments:ERLEC/OS9:SEL1:SYVN1dimer:DERL2:VCP hexamer [endoplasmic reticulum membrane]
Where:
  SEL1:SYVN1 dimer:DERL2:VCP hexamer = complex of SYVN1 dimer, DERL2, VCP hexamer, SEL1L
  SYVN1 dimer = complex of 2 SYVN1(1-617)
  VCP hexamer = complex of 6 VCP
  C-terminal Hh fragments:ERLEC/OS9:SEL1:SYVN1dimer:DERL2:VCP hexamer = complex of SEL1:SYVN1 dimer:DERL2:VCP hexamer, C-terminal Hh fragments:OS9/ERLEC1
Evidence (PubMed): 18264092, 23867461, 18502753, 18711132, 19002207, 21357747
Leads to: step 6

(6) SYVN1 ubiquitinates Hh C-terminal fragments
Equation: ubiquitin [cytosol] + C-terminal Hh fragments:ERLEC/OS9:SEL1:SYVN1dimer:DERL2:VCP hexamer [endoplasmic reticulum membrane] -> ub-C-terminal Hh fragments:ERLEC/OS9:SEL1:SYVN1dimer:DERL2:VCP hexamer [endoplasmic reticulum membrane]
Catalyst: C-terminal Hh fragments:ERLEC/OS9:SEL1:SYVN1dimer:DERL2:VCP hexamer [endoplasmic reticulum membrane], ubiquitin-protein transferase activity (active unit: SYVN1 dimer) (EC 6.3.2.19)
Where:
  ubiquitin = any of Uba52(1-76), Ubc(1-76), UBB(1-76), Rps27a(1-76)
  ub-C-terminal Hh fragments:ERLEC/OS9:SEL1:SYVN1dimer:DERL2:VCP hexamer = complex of ub C-terminal Hh fragments, OS9/ERLEC1, SEL1:SYVN1 dimer:DERL2:VCP hexamer
  ub C-terminal Hh fragments = any of ub-N4glycoAsn-SHH(198-462) (Shh), ub-N4glycoAsn-DHH(199-396), ub-N4glycoAsn-IHH(203-411)
  ub-N4glycoAsn-SHH(198-462) (Shh): with N4-glycosyl-L-asparagine at 278, ubiquitinylated lysine
  ub-N4glycoAsn-DHH(199-396): with N4-glycosyl-L-asparagine, ubiquitinylated lysine
  ub-N4glycoAsn-IHH(203-411): with N4-glycosyl-L-asparagine at 282, ubiquitinylated lysine
Evidence (PubMed): 21357747
Leads to: step 7

(7) VCP-catalyzed ATP hydrolysis promotes the translocation of Hh-C into the cytosol
Equation: ub-C-terminal Hh fragments:ERLEC/OS9:SEL1:SYVN1dimer:DERL2:VCP hexamer [endoplasmic reticulum membrane] + 6 ATP [cytosol] + 6 H2O [cytosol] -> 6 phosphate [cytoplasm] + ub C-terminal Hh fragments [cytosol] + OS9/ERLEC1 [endoplasmic reticulum membrane] + SEL1:SYVN1 dimer:DERL2:VCP hexamer [endoplasmic reticulum membrane] + 6 ADP [cytosol]
Catalyst: ub-C-terminal Hh fragments:ERLEC/OS9:SEL1:SYVN1dimer:DERL2:VCP hexamer [endoplasmic reticulum membrane], ABC-type transporter activity (active unit: VCP hexamer)
Evidence (PubMed): 23867461, 19002207, 21357747
Leads to: step 8

(8) Hh C-terminal fragments are degraded by the proteasome
Equation: ub C-terminal Hh fragments -> ubiquitin
Takes place in: cytosol
Catalyst: 26S proteasome, endopeptidase activity
Where:
  26S proteasome = complex of 20S core particle, 19S regulatory particle
  20S core particle = complex of 2 20S CP outer ring, 2 20S CP inner ring
  20S CP outer ring = complex of PSMA2, PSMA4, PSMA3, PSMA5, PSMA7, PSMA6, PSMA1
  20S CP inner ring = complex of PSMB2, PSMB4, PSMB1, Homologues of PSMB6, PSMB3, PSMB5, PSMB7
  Homologues of PSMB6 = any of Psmb6l1(35-239), PSMB6
  19S regulatory particle = complex of 19S RP base, 19S RP lid
  19S RP base = complex of PSMC2:PSMC1:PSMD2, ADRM1, PSMC4:PSMC5, PSMC3:PSMC6, PSMD1
  PSMC2:PSMC1:PSMD2 = complex of PSMC2:PSMC1, PSMD2
  PSMC2:PSMC1 = complex of PSMC1, PSMC2
  PSMC4:PSMC5 = complex of PSMC5, PSMC4
  PSMC3:PSMC6 = complex of PSMC3, Ghost homologue of PSMC6
  19S RP lid = complex of PSMD8, 19S RP lid particle 2
  19S RP lid particle 2 = complex of 19S RP Lid Module 1, 19S RP lid particle 3
  19S RP Lid Module 1 = complex of PSMD11, PSMD7:PSMD12:PSMD13:PSMD14
  PSMD7:PSMD12:PSMD13:PSMD14 = complex of PSMD12, PSMD13, Q4V8E2, PSMD7
  19S RP lid particle 3 = complex of A0A8I5ZNE7, Ghost homologue of SEM1, PSMD6
Evidence (PubMed): 23867461, 21357747

(9) HHAT palmitoylates Hh N-terminal fragment
Equation: Palmitoyl-CoA + N-terminal CHOL-Hh fragments -> CHOL-N-palmitoyl-L-cysteine Hh + CoA-SH
Takes place in: endoplasmic reticulum lumen
Catalyst: HHAT [endoplasmic reticulum membrane], obsolete O-acyltransferase activity (EC 2.3.1)
Where:
  CHOL-N-palmitoyl-L-cysteine Hh = any of CHOL-N-palmitoyl-L-cysteine-SHH(24-197) (Shh), CHOL-N-palmitoyl-L-cysteine-DHH(23-198), CHOL-N-palmitoyl-L-cysteine-IHH(28-202)
  CHOL-N-palmitoyl-L-cysteine-SHH(24-197) (Shh): with glycine cholesterol ester at 197, N-palmitoyl-L-cysteine at 24
  CHOL-N-palmitoyl-L-cysteine-DHH(23-198): with glycine cholesterol ester at 198, N-palmitoyl-L-cysteine at 23
  CHOL-N-palmitoyl-L-cysteine-IHH(28-202): with glycine cholesterol ester at 202, N-palmitoyl-L-cysteine at 28
  CoA-SH = coenzyme A(4-)
Evidence (PubMed): 23112049, 15075292, 18534984, 11486055, 10984056, 9593755, 20585641, 24784881
Leads to: step 10

(10) Hh-Np traffics to the plasma membrane
Equation: CHOL-N-palmitoyl-L-cysteine Hh [endoplasmic reticulum lumen] -> CHOL-N-palmitoyl-L-cysteine Hh [plasma membrane]
Evidence (PubMed): 23719536, 21257310
Leads on, in another pathway, to: Hh-Np binds GPC5 (in Release of Hh-Np from the secreting cell)

Genes (sub-pathways included) (50): A0A8I5ZNE7, Adrm1, Derl2, Dhh, Disp2, Erlec1, Gpc5, Hhat, Ihh, Notum, Os9, P4hb, Psma1, Psma2, Psma3, Psma4, Psma5, Psma6, Psma7, Psmb1, Psmb2, Psmb3, Psmb4, Psmb5, Psmb6, Psmb6l1, Psmb7, Psmc1, Psmc2, Psmc3, Psmc4, Psmc5, Psmd1, Psmd11, Psmd12, Psmd13, Psmd2, Psmd6, Psmd7, Psmd8, Q4V8E2, Rps27a, Scube2, Sel1l, Shh, Syvn1, Uba52, Ubb, Ubc, Vcp